Organism: Adlercreutzia rubneri. Proteins placed by automatic annotation (unreviewed entries).

Sub-pathway: ppGpp from GTP
Step 1 of 2: GTP diphosphokinase (EC 2.7.6.5). Genes: GO707_04805 (A0A7K1T4M0)
  GTP + ATP = guanosine 3'-diphosphate 5'-triphosphate + AMP [RHEA:22088]

Pathway: ppGpp biosynthesis (purine metabolism) in Adlercreutzia rubneri.
